1,6-anhydro-N-acetylmuramate degradation in Mesorhizobium neociceri

Class: Amino-sugar metabolism. Proteins placed by automatic annotation (unreviewed entries).

Member: anhydro-N-acetylmuramic acid kinase (EC 2.7.1.170). Genes: anmK (H0241_15230, A0A838B620)
  1,6-anhydro-N-acetyl-beta-muramate + ATP + H2O = N-acetyl-D-muramate 6-phosphate + ADP + H(+) [RHEA:24952]
